One subsystem of 2666183.42 (emmamglass/ProbioticsAndWomensHealth), a genome-scale metabolic model of Pseudomonas juntendi: 16 reactions and 22 genes.
The model file names no subsystems; reactions are grouped by the subsystem or pathway that their identifiers have in BiGG, VMH, KEGG or MetaCyc, so a group may be only a fragment of its pathway.
The model names genes by KEGG entries, such as ppg:PputGB1_3364. These are probably homologs, not this organism's own genes.

1. L Tyrosine Carboxy Lyase Tyramine Forming, EC 4.1.1.25, 4.1.1.28
   L-Tyrosine + H+ → Tyramine + CO2  (cytosol)
   Genes: ppg:PputGB1_3364

2. Tyramine:oxygen oxidoreductase(deaminating)(flavin-containing), EC 1.4.3.21, 1.4.3.4, 1.4.3.6
   H2O + O2 + Tyramine → 4-Hydroxyphenylacetaldehyde + NH3 + H2O2  (cytosol)
   Genes: psec:CCOS191_3239 or ppun:PP4_50490 or psec:CCOS191_3230

3. 3,4-Dihydroxy-L-Phenylalanine Carboxy-Lyase, EC 4.1.1.25, 4.1.1.28
   L-Dopa + H+ → Dopamine + CO2  (cytosol)
   Genes: ppg:PputGB1_3364

4. 4-(2-Aminoethyl)-1,2-benzenediol:oxygen, EC 1.4.3.21, 1.4.3.4, 1.4.3.6
   H2O + O2 + Dopamine → Protocatechuatealdehyde + NH3 + H2O2  (cytosol)
   Genes: psec:CCOS191_3239 or ppun:PP4_50490 or psec:CCOS191_3230

5. 3,4-Dihydroxy-L-Phenylalanine:Oxygen 4,5-Oxidoreductase (Recyclizing), EC 1.13.11.-, 1.13.11.29
   O2 + L-Dopa → 4-(L-Alanin-3-yl)-2-hydroxy-cis,cis-muconate 6-semialdehyde + H+  (cytosol)
   Genes: mtv:RVBD_0781 or ppuh:B479_07280

6. Adrenaline Oxidase, EC 1.4.3.4
   L-Adrenaline + H2O + O2 → H2O2 + Methanamine + 3,4-Dihydroxymandelaldehyde  (cytosol)
   Genes: psec:CCOS191_3239 or ppun:PP4_50490 or psec:CCOS191_3230

7. 3,4-Dihydroxyphenylglycolaldehyde Reductase, EC 1.1.1.1
   3,4-Dihydroxymandelaldehyde + NADH + H+ ⇌ 3,4-Dihydroxyphenylethyleneglycol + NAD  (cytosol)
   Genes: pfx:A7318_17605 or reh:H16_B1699 or ppg:PputGB1_1170 or bic:LMTR13_15780 or acac:EYQ97_13520 or bul:BW21_1944 or ppt:PPS_3321 or ppun:PP4_31570 or bxe:Bxe_C1266 or rpe:RPE_2019

8. Normetanephrine Oxidase, EC 1.4.3.4
   L-Normetanephrine + H2O + O2 → 3-Methoxy-4-hydroxyphenylglycolaldehyde + NH3 + H2O2  (cytosol)
   Genes: psec:CCOS191_3239 or ppun:PP4_50490 or psec:CCOS191_3230

9. Metanephrine Oxidase, EC 1.4.3.4
   L-Metanephrine + H2O + O2 → H2O2 + Methanamine + 3-Methoxy-4-hydroxyphenylglycolaldehyde  (cytosol)
   Genes: psec:CCOS191_3239 or ppun:PP4_50490 or psec:CCOS191_3230

10. 3-Methoxytyramine:Oxygen Oxidoreductase (Deaminating) (Copper-Containing), EC 1.4.3.4
   3-Methoxytyramine + H2O + O2 → 3-Methoxy-4-hydroxyphenylacetaldehyde + NH3 + H2O2  (cytosol)
   Genes: psec:CCOS191_3239 or ppun:PP4_50490 or psec:CCOS191_3230

11. Noradrenaline Oxidase, EC 1.4.3.4
   Arterenol + H2O + O2 → NH3 + H2O2 + 3,4-Dihydroxymandelaldehyde  (cytosol)
   Genes: psec:CCOS191_3239 or ppun:PP4_50490 or psec:CCOS191_3230

12. Homogentisate 1,2-dioxygenase, EC 1.13.11.5
   O2 + Homogentisate → H+ + 4-Maleylacetoacetate  (cytosol)
   Genes: ppg:PputGB1_4605

13. Maleylacetoacetate Isomerase, Nucleus, EC 5.2.1.2
   4-Maleylacetoacetate ⇌ Fumarylacetoacetate  (cytosol)
   Genes: ppu:PP_4619

14. 4-Fumarylacetoacetate fumarylhydrola, EC 3.7.1.2
   Fumarylacetoacetate + H2O → H+ + Fumarate + Acetoacetate  (cytosol)
   Genes: ppx:T1E_1558

15. Gentisate:oxygen 1,2-oxidoreductase (decyclizing), EC 1.13.11.4
   Gentisate + O2 → Maleylpyruvate + H+  (cytosol)
   Genes: bag:Bcoa_1572

16. 3-Fumarylpyruvate Fumarylhydrolase, EC 3.7.1.-, 3.7.1.20, 3.7.1.5
   3-Fumarylpyruvate + H2O → Pyruvate + H+ + Fumarate  (cytosol)
   Genes: gur:Gura_3666 or ppu:PP_1709

Subsystem: Tyrosine metabolism